Organism: Albidovulum denitrificans. Proteins placed by automatic annotation (unreviewed entries).

Sub-pathway: L-histidine from 5-phospho-alpha-D-ribose 1-diphosphate
Step 1 of 9: ATP phosphoribosyltransferase (EC 2.4.2.17). Genes: LX70_01062 (A0A2S8SEX7)
  1-(5-phospho-beta-D-ribosyl)-ATP + diphosphate = 5-phospho-alpha-D-ribose 1-diphosphate + ATP [RHEA:18473]
Step 2 of 9: phosphoribosyl-ATP diphosphatase (EC 3.6.1.31). Genes: hisE (LX70_01308, A0A2S8S9Q2)
  1-(5-phospho-beta-D-ribosyl)-ATP + H2O = 1-(5-phospho-beta-D-ribosyl)-5'-AMP + diphosphate + H(+) [RHEA:22828]
Step 3 of 9: phosphoribosyl-AMP cyclohydrolase (EC 3.5.4.19); phosphoribosyl-ATP diphosphatase (EC 3.6.1.31). Genes: hisI (LX70_00114, A0A2S8SBU6)
  1-(5-phospho-beta-D-ribosyl)-5'-AMP + H2O = 1-(5-phospho-beta-D-ribosyl)-5-[(5-phospho-beta-D-ribosylamino)methylideneamino]imidazole-4-carboxamide [RHEA:20049]
  1-(5-phospho-beta-D-ribosyl)-ATP + H2O = 1-(5-phospho-beta-D-ribosyl)-5'-AMP + diphosphate + H(+) [RHEA:22828]
Step 4 of 9: 1-(5-phosphoribosyl)-5-[(5-phosphoribosylamino)methylideneamino]imidazole-4-carboxamide isomerase (EC 5.3.1.16). Genes: hisA (LX70_01310, A0A2S8S9L4)
  1-(5-phospho-beta-D-ribosyl)-5-[(5-phospho-beta-D-ribosylamino)methylideneamino]imidazole-4-carboxamide = 5-[(5-phospho-1-deoxy-D-ribulos-1-ylimino)methylamino]-1-(5-phospho-beta-D-ribosyl)imidazole-4-carboxamide [RHEA:15469]
Step 5 of 9: imidazole glycerol-phosphate synthase (EC 4.3.2.10). Genes: hisF (LX70_01309, A0A2S8S9N3)
  5-[(5-phospho-1-deoxy-D-ribulos-1-ylimino)methylamino]-1-(5-phospho-beta-D-ribosyl)imidazole-4-carboxamide + L-glutamine = D-erythro-1-(imidazol-4-yl)glycerol 3-phosphate + 5-amino-1-(5-phospho-beta-D-ribosyl)imidazole-4-carboxamide + L-glutamate + H(+) [RHEA:24793]
Step 5 of 9: imidazole glycerol-phosphate synthase (EC 4.3.2.10); glutaminase (EC 3.5.1.2). Genes: hisH (LX70_01312, A0A2S8S9J7)
  5-[(5-phospho-1-deoxy-D-ribulos-1-ylimino)methylamino]-1-(5-phospho-beta-D-ribosyl)imidazole-4-carboxamide + L-glutamine = D-erythro-1-(imidazol-4-yl)glycerol 3-phosphate + 5-amino-1-(5-phospho-beta-D-ribosyl)imidazole-4-carboxamide + L-glutamate + H(+) [RHEA:24793]
  L-glutamine + H2O = L-glutamate + NH4(+) [RHEA:15889]
Step 6 of 9: imidazoleglycerol-phosphate dehydratase (EC 4.2.1.19). Genes: hisB (LX70_01313, A0A2S8S9W0)
  D-erythro-1-(imidazol-4-yl)glycerol 3-phosphate = 3-(imidazol-4-yl)-2-oxopropyl phosphate + H2O [RHEA:11040]
Step 7 of 9: histidinol-phosphate transaminase (EC 2.6.1.9). Genes: hisC (LX70_01250, A0A2S8S9H9)
  L-histidinol phosphate + 2-oxoglutarate = 3-(imidazol-4-yl)-2-oxopropyl phosphate + L-glutamate [RHEA:23744]
Step 8 of 9: histidinol-phosphatase (EC 3.1.3.15). Genes: LX70_01020 (A0A2S8SEG3)
  L-histidinol phosphate + H2O = L-histidinol + phosphate [RHEA:14465]
Step 9 of 9: histidinol dehydrogenase (EC 1.1.1.23). Genes: hisD (LX70_01096, A0A2S8SEJ1)
  L-histidinol + 2 NAD(+) + H2O = L-histidine + 2 NADH + 3 H(+) [RHEA:20641]

Pathway: L-histidine biosynthesis (amino-acid biosynthesis) in Albidovulum denitrificans.
